# Thiamine metabolism - Camponotus floridanus (Florida carpenter ant)
KEGG pathway cfo00730
Organism: Camponotus floridanus (Florida carpenter ant) (Eukaryotes > Animals > Insects > Hymenoptera)
Projected from a reference pathway through KEGG orthologs, so not all of it need apply to this organism.
Class: Metabolism > Metabolism of cofactors and vitamins

[Reactions]
Thiamin monophosphate => Thiamine. Thiamin monophosphate + H2O <=> Thiamine + Orthophosphate (R02135, EC 3.1.3.1, 3.1.3.2). Catalysed by alkaline phosphatase: Alp12 (105249422), 105250436, 105254371; low molecular weight phosphotyrosine protein phosphatase: 105257850, 105257851.
Thiamine => Thiamin diphosphate. ATP + Thiamine <=> AMP + Thiamin diphosphate (R00619, EC 2.7.6.2). Catalysed by thiamine pyrophosphokinase: 109610170.
Thiamin diphosphate => Thiamin monophosphate. Thiamin diphosphate + H2O <=> Thiamin monophosphate + Orthophosphate (R00615, EC 3.6.1.15). Catalysed by nucleoside-triphosphatase: 105252351.
Thiamin diphosphate => Thiamin triphosphate. Thiamin diphosphate + ADP <=> Thiamin triphosphate + AMP (R11319, EC 2.7.4.3). Catalysed by adenylate kinase: Ak2 (105251581), 105257923, Ak1 (105258438).
[Enzyme]-cysteine + L-Cysteine => [Enzyme]-S-sulfanylcysteine. [Enzyme]-cysteine + L-Cysteine <=> [Enzyme]-S-sulfanylcysteine + L-Alanine (R07460, EC 2.8.1.7). Catalysed by cysteine desulfurase: Nfs1 (105254144).
